A KEGG organism pathway
Organism: Metabacillus dongyingensis (Prokaryotes > Bacteria > Bacilli > Metabacillus)
Genes are placed on KEGG's reference pathway by orthology. The organism may not use every step.

Reaction sequence 1 (genes listed for only part of it):
1. Palmitoyl-CoA => trans-Hexadec-2-enoyl-CoA. Palmitoyl-CoA + FAD <=> trans-Hexadec-2-enoyl-CoA + FADH2 (R01279, EC 1.3.8.7). Catalysed by acyl-CoA dehydrogenase: K8L98_10045, K8L98_13470.
2. trans-Hexadec-2-enoyl-CoA <=> (S)-3-Hydroxyhexadecanoyl-CoA. (S)-3-Hydroxyhexadecanoyl-CoA <=> trans-Hexadec-2-enoyl-CoA + H2O (R04738, EC 4.2.1.17). Catalysed by enoyl-CoA hydratase: K8L98_18775.
3. (S)-3-Hydroxyhexadecanoyl-CoA <=> 3-Oxopalmitoyl-CoA. (S)-3-Hydroxyhexadecanoyl-CoA + NAD+ <=> 3-Oxopalmitoyl-CoA + NADH + H+ (R04737, EC 1.1.1.35). Catalysed by 3-hydroxyacyl-CoA dehydrogenase: K8L98_21710.
4. 3-Oxopalmitoyl-CoA <=> Tetradecanoyl-CoA + Acetyl-CoA. Tetradecanoyl-CoA + Acetyl-CoA <=> CoA + 3-Oxopalmitoyl-CoA (R03991, EC 2.3.1.16). Catalysed by acetyl-CoA acyltransferase: K8L98_21705.
5. Tetradecanoyl-CoA => trans-Tetradec-2-enoyl-CoA. Tetradecanoyl-CoA + FAD <=> trans-Tetradec-2-enoyl-CoA + FADH2 (R03990, EC 1.3.8.7). Catalysed by acyl-CoA dehydrogenase: K8L98_10045, K8L98_13470.
6. trans-Tetradec-2-enoyl-CoA <=> (S)-3-Hydroxytetradecanoyl-CoA. (S)-3-Hydroxytetradecanoyl-CoA <=> trans-Tetradec-2-enoyl-CoA + H2O (R04740, EC 4.2.1.17). Catalysed by enoyl-CoA hydratase: K8L98_18775.
7. (S)-3-Hydroxytetradecanoyl-CoA <=> 3-Oxotetradecanoyl-CoA. (S)-3-Hydroxytetradecanoyl-CoA + NAD+ <=> 3-Oxotetradecanoyl-CoA + NADH (R04739, EC 1.1.1.35). Catalysed by 3-hydroxyacyl-CoA dehydrogenase: K8L98_21710.
8. 3-Oxotetradecanoyl-CoA <=> Lauroyl-CoA + Acetyl-CoA. Lauroyl-CoA + Acetyl-CoA <=> CoA + 3-Oxotetradecanoyl-CoA (R03858, EC 2.3.1.16). Catalysed by acetyl-CoA acyltransferase: K8L98_21705.
9. Lauroyl-CoA => 2-trans-Dodecenoyl-CoA. Lauroyl-CoA + FAD <=> 2-trans-Dodecenoyl-CoA + FADH2 (R03857, EC 1.3.8.7). Catalysed by acyl-CoA dehydrogenase: K8L98_10045, K8L98_13470.
10. 2-trans-Dodecenoyl-CoA <=> (S)-3-Hydroxydodecanoyl-CoA. (S)-3-Hydroxydodecanoyl-CoA <=> 2-trans-Dodecenoyl-CoA + H2O (R04170, EC 4.2.1.17). Catalysed by enoyl-CoA hydratase: K8L98_18775.
11. (S)-3-Hydroxydodecanoyl-CoA <=> 3-Oxododecanoyl-CoA. (S)-3-Hydroxydodecanoyl-CoA + NAD+ <=> 3-Oxododecanoyl-CoA + NADH + H+ (R04741, EC 1.1.1.35). Catalysed by 3-hydroxyacyl-CoA dehydrogenase: K8L98_21710.
12. 3-Oxododecanoyl-CoA <=> Decanoyl-CoA + Acetyl-CoA. Decanoyl-CoA + Acetyl-CoA <=> CoA + 3-Oxododecanoyl-CoA (R04742, EC 2.3.1.16). Catalysed by acetyl-CoA acyltransferase: K8L98_21705.
13. Decanoyl-CoA => trans-Dec-2-enoyl-CoA. Decanoyl-CoA + FAD <=> trans-Dec-2-enoyl-CoA + FADH2 (R04754, EC 1.3.8.7). Catalysed by acyl-CoA dehydrogenase: K8L98_10045, K8L98_13470.
14. trans-Dec-2-enoyl-CoA <=> (S)-Hydroxydecanoyl-CoA. (S)-Hydroxydecanoyl-CoA <=> trans-Dec-2-enoyl-CoA + H2O (R04744, EC 4.2.1.17). Catalysed by enoyl-CoA hydratase: K8L98_18775.
15. (S)-Hydroxydecanoyl-CoA <=> 3-Oxodecanoyl-CoA. (S)-Hydroxydecanoyl-CoA + NAD+ <=> 3-Oxodecanoyl-CoA + NADH + H+ (R04743, EC 1.1.1.35). Catalysed by 3-hydroxyacyl-CoA dehydrogenase: K8L98_21710.
16. 3-Oxodecanoyl-CoA <=> Octanoyl-CoA + Acetyl-CoA. Octanoyl-CoA + Acetyl-CoA <=> CoA + 3-Oxodecanoyl-CoA (R03778, EC 2.3.1.16). Catalysed by acetyl-CoA acyltransferase: K8L98_21705.
17. Octanoyl-CoA => trans-Oct-2-enoyl-CoA. Octanoyl-CoA + FAD <=> trans-Oct-2-enoyl-CoA + FADH2 (R03777, EC 1.3.8.7). Catalysed by acyl-CoA dehydrogenase: K8L98_10045, K8L98_13470.
18. trans-Oct-2-enoyl-CoA <=> (S)-3-Hydroxyoctanoyl-CoA. (S)-3-Hydroxyoctanoyl-CoA <=> trans-Oct-2-enoyl-CoA + H2O (R04746, EC 4.2.1.17). Catalysed by enoyl-CoA hydratase: K8L98_18775.
19. (S)-3-Hydroxyoctanoyl-CoA <=> 3-Oxooctanoyl-CoA. (S)-3-Hydroxyoctanoyl-CoA + NAD+ <=> 3-Oxooctanoyl-CoA + NADH + H+ (R04745, EC 1.1.1.35). Catalysed by 3-hydroxyacyl-CoA dehydrogenase: K8L98_21710.
20. 3-Oxooctanoyl-CoA <=> Hexanoyl-CoA + Acetyl-CoA. Hexanoyl-CoA + Acetyl-CoA <=> CoA + 3-Oxooctanoyl-CoA (R04747, EC 2.3.1.16). Catalysed by acetyl-CoA acyltransferase: K8L98_21705.
21. Hexanoyl-CoA => trans-Hex-2-enoyl-CoA. Hexanoyl-CoA + FAD <=> trans-Hex-2-enoyl-CoA + FADH2 (R04751, EC 1.3.8.1, 1.3.8.7). Catalysed by butyryl-CoA dehydrogenase: K8L98_23955; acyl-CoA dehydrogenase: K8L98_10045, K8L98_13470.
22. trans-Hex-2-enoyl-CoA <=> (S)-Hydroxyhexanoyl-CoA. Reaction R04749. No gene is listed for this step.
23. (S)-Hydroxyhexanoyl-CoA <=> 3-Oxohexanoyl-CoA. (S)-Hydroxyhexanoyl-CoA + NAD+ <=> 3-Oxohexanoyl-CoA + NADH + H+ (R04748, EC 1.1.1.35). Catalysed by 3-hydroxyacyl-CoA dehydrogenase: K8L98_21710.
24. 3-Oxohexanoyl-CoA <=> Butanoyl-CoA + Acetyl-CoA. Acetyl-CoA + Butanoyl-CoA <=> CoA + 3-Oxohexanoyl-CoA (R01177, EC 2.3.1.16, 2.3.1.9). Catalysed by acetyl-CoA C-acetyltransferase: K8L98_08105, K8L98_10055, K8L98_12415, K8L98_17000, K8L98_03110, K8L98_04940, K8L98_23970; acetyl-CoA acyltransferase: K8L98_21705.
25. Butanoyl-CoA => Crotonoyl-CoA. Butanoyl-CoA + FAD <=> FADH2 + Crotonoyl-CoA (R01175, EC 1.3.8.1, 1.3.8.7). Catalysed by butyryl-CoA dehydrogenase: K8L98_23955; acyl-CoA dehydrogenase: K8L98_10045, K8L98_13470.
26. Crotonoyl-CoA <=> (S)-3-Hydroxybutanoyl-CoA. (S)-3-Hydroxybutanoyl-CoA <=> Crotonoyl-CoA + H2O (R03026, EC 4.2.1.17). Catalysed by enoyl-CoA hydratase: K8L98_18775.
27. (S)-3-Hydroxybutanoyl-CoA <=> Acetoacetyl-CoA. (S)-3-Hydroxybutanoyl-CoA + NAD+ <=> Acetoacetyl-CoA + NADH + H+ (R01975, EC 1.1.1.35). Catalysed by 3-hydroxyacyl-CoA dehydrogenase: K8L98_21710.
28. Acetoacetyl-CoA <=> Acetyl-CoA. 2 Acetyl-CoA <=> CoA + Acetoacetyl-CoA (R00238, EC 2.3.1.16, 2.3.1.9). Catalysed by acetyl-CoA C-acetyltransferase: K8L98_08105, K8L98_10055, K8L98_12415, K8L98_17000, K8L98_03110, K8L98_04940, K8L98_23970; acetyl-CoA acyltransferase: K8L98_21705.

Further reactions:
* Hexadecanoic acid <=> Palmitoyl-CoA. ATP + Hexadecanoic acid + CoA <=> AMP + Palmitoyl-CoA + Diphosphate (R01280, EC 6.2.1.3). Catalysed by long-chain-fatty-acid---CoA ligase: K8L98_08085, K8L98_10065, K8L98_18785, K8L98_22150, K8L98_05185.
* Primary alcohol <=> Aldehyde. Primary alcohol + NAD+ <=> Aldehyde + NADH + H+ (R00623, EC 1.1.1.1). Catalysed by S-(hydroxymethyl)glutathione dehydrogenase / alcohol dehydrogenase: K8L98_06810.
* Aldehyde <=> Fatty acid. Aldehyde + NAD+ + H2O <=> Fatty acid + NADH + H+ (R00631, EC 1.2.1.3). Catalysed by aldehyde dehydrogenase (NAD+): K8L98_13855, K8L98_01220.

The pathway described above: Fatty acid degradation - Metabacillus dongyingensis
KEGG pathway mdg00071
Class: Metabolism > Lipid metabolism

Modules complete in this genome:
* beta-Oxidation, acyl-CoA synthesis (M00086)
* beta-Oxidation (M00087)
